# Chagas disease - Zalophus californianus (California sea lion)
KEGG pathway zca05142
Organism: Zalophus californianus (California sea lion) (Eukaryotes > Animals > Mammals > Carnivora)
Projected from a reference pathway through KEGG orthologs, so not all of it need apply to this organism.
Class: Human Diseases > Infectious disease: parasitic

Trypanosoma cruzi is an intracellular protozoan parasite that causes Chagas disease, also called American trypanosomiasis. The parasite life cycle involves hematophagous reduviid bugs as vectors. Once parasites enter the host body, they invade diverse host cells including cardiomyocytes. Establishment of infection depends on various parasite molecules such as cruzipain, oligopeptidase B, and trans-sialidase that activate Ca2+ signaling. Internalized parasites escape from the parasitophorous vacuole using secreted pore-forming TcTOX molecule and replicate in the cytosol. Multiplied parasites eventually lyse infected host cells and are released in the circulation. During these events, the parasites manipulate host innate immunity and elicit cardiomyocyte hypertrophy. T lymphocyte responses are also disturbed.

Interactions and regulation (reference wiring, genes placed by orthology):
Key: -> activation, -| inhibition, => induced expression, =| repressed expression, --- binding, -+- dissociation, ..> indirect effect, -/- lost interaction, ... state change.
TLR4 -> TICAM1 (indirect effect)
TICAM1 => IFNB1; CCL5; 113907932 [CCL2] (indirect effect)
IFNG -> IFNGR1/IFNGR2
IFNGR1/IFNGR2 -> NOS2 (indirect effect)
TNF -> TNFRSF1A
TNFRSF1A -> NOS2 (indirect effect)
the complex of TLR6 + TLR2 -> MYD88
MYD88 -> IRAK1/IRAK4
MYD88 -> NOS2 (indirect effect)
IRAK1/IRAK4 -> TRAF6
TRAF6 -> MAP2K4; IKBKG group (IKBKG, CHUK, IKBKB, 113930597 [IKBKG], 118356554 [IKBKG]) (indirect effect)
TRAF6 -> MAPK1/MAPK3; MAPK12 group (MAPK12, MAPK11, MAPK14, MAPK13) (phosphorylation, indirect effect)
MAP2K4 -> MAPK8/MAPK10/MAPK9 (phosphorylation)
MAPK8/MAPK10/MAPK9 -> FOS/JUN (phosphorylation)
FOS/JUN => IFNB1; CCL5; 113907932 [CCL2]; TNF; IL12A/IL12B; IL6; CXCL8; CCL3L3/113939090 [CCL3]/113939711 [CCL3]
MAPK12 group -> FOS/JUN
MAPK12 group -> PPP2R1B group (PPP2R1B, PPP2R1A, PPP2R2D, PPP2R2A, PPP2R2C, PPP2R2B, PPP2CB, PPP2CA, 113930731 [PPP2C]) (indirect effect)
PPP2R1B group -| IRAK1/IRAK4 (dephosphorylation)
MAPK1/MAPK3 -> FOS/JUN
IKBKG group phosphorylates NFKBIA
NFKBIA -+- NFKB1/RELA
NFKB1/RELA -> PPP2R1B group
NFKB1/RELA => IL1B
113917950 [TLR9] -> MYD88
CALR/113930887 [CALR] -| C1QA/C1QB/C1QC
IL10 -| NOS2 (indirect effect)
TGFB1/TGFB2/TGFB3 -| NOS2 (indirect effect)
113939154 [ACE]/113939873 [ACE] -| KNG1
KNG1 -> BDKRB2
BDKRB2 -> GNAQ group (GNAQ, GNA11, GNA14, GNA15)
GNAQ group -> PLCB2 group (PLCB2, PLCB3, PLCB1, PLCB4) (indirect effect)
GNAI1 group (GNAI1, GNAI2, GNAI3, GNAO1) -> PLCB2 group (indirect effect)
GNAS/GNAL/113936968 [GNAS] -> ADCY1 (indirect effect)
PIK3R3 group (PIK3R3, PIK3R2, PIK3R1, PIK3CB, PIK3CA, PIK3CD) -> AKT1/AKT3/AKT2 via Phosphatidylinositol-3,4,5-trisphosphate
FASLG -> FAS
FAS -> FADD/113931151 [FADD]
FADD/113931151 [FADD] -> CASP8
FADD/113931151 [FADD] --- CFLAR
CFLAR -| CASP8
TNFRSF1A -> FADD/113931151 [FADD] (indirect effect)
the complex of TGFBR1 + TGFBR2 -> SMAD2 (phosphorylation)
SMAD2 => SERPINE1
FAS -> CASP8 (indirect effect)
CASP8 -> NFKBIA (indirect effect)
NFKB1/RELA => IL2
CD3D group (CD3D, CD3E, CD3G, CD247) -> CASP8 (indirect effect)

Genes:
PIK3CB (113917022): phosphatidylinositol 4,5-bisphosphate 3-kinase catalytic subunit beta isoform isoform X1 [K00922; EC 2.7.1.153]
PIK3CA (113918898): phosphatidylinositol 4,5-bisphosphate 3-kinase catalytic subunit alpha isoform [K00922; EC 2.7.1.153]
PIK3CD (113924761): phosphatidylinositol 4,5-bisphosphate 3-kinase catalytic subunit delta isoform isoform X1 [K00922; EC 2.7.1.153]
113939154: angiotensin-converting enzyme isoform X1 [K01283; EC 3.4.15.1]
113939873: LOW QUALITY PROTEIN: angiotensin-converting enzyme-like protein Ace3 [K01283; EC 3.4.15.1]
FADD (113914747): FAS-associated death domain protein [K02373]
113931151: FAS-associated death domain protein [K02373]
NFKB1 (113924266): nuclear factor NF-kappa-B p105 subunit isoform X1 [K02580]
PIK3R3 (113911688): phosphatidylinositol 3-kinase regulatory subunit gamma isoform X1 [K02649]
PIK3R2 (113917179): phosphatidylinositol 3-kinase regulatory subunit beta [K02649]
PIK3R1 (113928897): phosphatidylinositol 3-kinase regulatory subunit alpha isoform X1 [K02649]
TNF (113927740): tumor necrosis factor [K03156]
TNFRSF1A (113922015): tumor necrosis factor receptor superfamily member 1A [K03158]
TRAF6 (113913973): TNF receptor-associated factor 6 [K03175; EC 2.3.2.27]
PPP2R1B (113913854): serine/threonine-protein phosphatase 2A 65 kDa regulatory subunit A beta isoform isoform X1 [K03456]
PPP2R1A (113935813): serine/threonine-protein phosphatase 2A 65 kDa regulatory subunit A alpha isoform isoform X1 [K03456]
KNG1 (113918484): kininogen-1 isoform X1 [K03898]
BDKRB2 (113910334): bradykinin receptor B2 [K03916]
SERPINE1 (113933082): plasminogen activator inhibitor 1 [K03982]
C1QA (113926987): complement C1q subcomponent subunit A [K03986]
C1QB (113916266): complement C1q subcomponent subunit B [K03987]
C1QC (118355947): complement C1q subcomponent subunit C [K03988]
C3 (113916865): complement C3 [K03990]
PPP2R2D (113918397): serine/threonine-protein phosphatase 2A 55 kDa regulatory subunit B delta isoform isoform X1 [K04354]
PPP2R2A (113924526): serine/threonine-protein phosphatase 2A 55 kDa regulatory subunit B alpha isoform isoform X1 [K04354]
PPP2R2C (113925887): protein phosphatase 2, regulatory subunit B, gamma isoform X1 [K04354]
PPP2R2B (113929021): serine/threonine-protein phosphatase 2A 55 kDa regulatory subunit B beta isoform isoform X1 [K04354]
MAPK1 (113912320): mitogen-activated protein kinase 1 [K04371; EC 2.7.11.24]
MAPK3 (113933258): mitogen-activated protein kinase 3 [K04371; EC 2.7.11.24]
FOS (113910278): proto-oncogene c-Fos [K04379]
PPP2CB (113925121): serine/threonine-protein phosphatase 2A catalytic subunit beta isoform [K04382; EC 3.1.3.16]
PPP2CA (113929378): serine/threonine-protein phosphatase 2A catalytic subunit alpha isoform [K04382; EC 3.1.3.16]
113930731: serine/threonine-protein phosphatase 2A catalytic subunit alpha isoform-like [K04382; EC 3.1.3.16]
TGFBR2 (113916407): TGF-beta receptor type-2 [K04388; EC 2.7.11.30]
FASLG (113931754): tumor necrosis factor ligand superfamily member 6 [K04389]
FAS (113921804): tumor necrosis factor receptor superfamily member 6 [K04390]
CASP8 (113919983): caspase-8 [K04398; EC 3.4.22.61]
MAP2K4 (113939897): dual specificity mitogen-activated protein kinase kinase 4 isoform X1 [K04430; EC 2.7.12.2]
MAPK8 (113922602): mitogen-activated protein kinase 8 isoform X1 [K04440; EC 2.7.11.24]
MAPK10 (113925863): mitogen-activated protein kinase 10 isoform X1 [K04440; EC 2.7.11.24]
MAPK9 (113928769): mitogen-activated protein kinase 9 isoform X1 [K04440; EC 2.7.11.24]
MAPK12 (113921975): mitogen-activated protein kinase 12 isoform X1 [K04441; EC 2.7.11.24]
MAPK11 (113923113): mitogen-activated protein kinase 11 isoform X1 [K04441; EC 2.7.11.24]
MAPK14 (113926549): mitogen-activated protein kinase 14 isoform X1 [K04441; EC 2.7.11.24]
MAPK13 (113927499): mitogen-activated protein kinase 13 isoform X1 [K04441; EC 2.7.11.24]
JUN (113939569): transcription factor AP-1 [K04448]
AKT1 (113910017): RAC-alpha serine/threonine-protein kinase isoform X1 [K04456; EC 2.7.11.1]
AKT3 (113932035): RAC-gamma serine/threonine-protein kinase isoform X1 [K04456; EC 2.7.11.1]
AKT2 (113935537): RAC-beta serine/threonine-protein kinase isoform X1 [K04456; EC 2.7.11.1]
CHUK (113923411): inhibitor of nuclear factor kappa-B kinase subunit alpha isoform X1 [K04467; EC 2.7.11.10]
SMAD2 (113913242): mothers against decapentaplegic homolog 2 isoform X1 [K04500]
IL1B (113937839): interleukin-1 beta [K04519]
GNAO1 (113935890): guanine nucleotide-binding protein G(o) subunit alpha isoform X1 [K04534]
GNAI1 (113911420): guanine nucleotide-binding protein G(i) subunit alpha-1 [K04630]
GNAI2 (113917448): guanine nucleotide-binding protein G(i) subunit alpha-2 [K04630]
GNAI3 (113930637): guanine nucleotide-binding protein G(i) subunit alpha [K04630]
GNAS (113936966): guanine nucleotide-binding protein G(s) subunit alpha isoforms XLas isoform X1 [K04632]
113936968: guanine nucleotide-binding protein G(s) subunit alpha [K04632]
GNAL (113912327): guanine nucleotide-binding protein G(olf) subunit alpha isoform X1 [K04633]
GNAQ (113934691): guanine nucleotide-binding protein G(q) subunit alpha [K04634]
GNA11 (113917830): guanine nucleotide-binding protein subunit alpha-11 [K04635]
GNA14 (113935080): guanine nucleotide-binding protein subunit alpha-14 [K04636]
GNA15 (113918895): guanine nucleotide-binding protein subunit alpha-15 [K04637]
TGFBR1 (113934484): LOW QUALITY PROTEIN: TGF-beta receptor type-1 [K04674; EC 2.7.11.30]
IFNG (113922097): interferon gamma isoform X1 [K04687]
CFLAR (113920559): CASP8 and FADD-like apoptosis regulator [K04724]
MYD88 (113916493): myeloid differentiation primary response protein MyD88 isoform X1 [K04729]
IRAK1 (113931272): interleukin-1 receptor-associated kinase 1 isoform X1 [K04730; EC 2.7.11.1]
IRAK4 (113922141): interleukin-1 receptor-associated kinase 4 isoform X1 [K04733; EC 2.7.11.1]
NFKBIA (113910226): NF-kappa-B inhibitor alpha isoform X1 [K04734]
RELA (113914948): transcription factor p65 [K04735]
IFNGR1 (113927325): LOW QUALITY PROTEIN: interferon gamma receptor 1 [K05132]
IFNGR2 (113918583): interferon gamma receptor 2 [K05133]
IL6 (113911910): interleukin-6 [K05405]
IL12A (113916510): interleukin-12 subunit alpha isoform X1 [K05406]
CCL3L3 (113908217): C-C motif chemokine 3-like 1 [K05408]
113939090: C-C motif chemokine 3 [K05408]
113939711: C-C motif chemokine 3 [K05408]
IFNB1 (113934419): interferon beta [K05415]
IL12B (113929340): interleukin-12 subunit beta [K05425]
IL2 (113925933): interleukin-2 [K05429]
IL10 (113933458): interleukin-10 [K05443]
TICAM1 (113918381): TIR domain-containing adapter molecule 1 [K05842]
PLCB2 (113909205): 1-phosphatidylinositol 4,5-bisphosphate phosphodiesterase beta-2 isoform X1 [K05858; EC 3.1.4.11]
PLCB3 (113915286): 1-phosphatidylinositol 4,5-bisphosphate phosphodiesterase beta-3 [K05858; EC 3.1.4.11]
PLCB1 (113937245): 1-phosphatidylinositol 4,5-bisphosphate phosphodiesterase beta-1 isoform X1 [K05858; EC 3.1.4.11]
PLCB4 (113937989): 1-phosphatidylinositol 4,5-bisphosphate phosphodiesterase beta-4 isoform X1 [K05858; EC 3.1.4.11]
CD3D (113914770): T-cell surface glycoprotein CD3 delta chain [K06450]
CD3E (113913757): T-cell surface glycoprotein CD3 epsilon chain [K06451]
CD3G (113914424): T-cell surface glycoprotein CD3 gamma chain [K06452]
CD247 (113933742): T-cell surface glycoprotein CD3 zeta chain isoform X1 [K06453]
IKBKB (113924180): LOW QUALITY PROTEIN: inhibitor of nuclear factor kappa-B kinase subunit beta [K07209; EC 2.7.11.10]
113930597: inhibitor of nuclear factor kappa-B kinase subunit gamma [K07210]
IKBKG (113930605): NF-kappa-B essential modulator isoform X1 [K07210]
118356554: inhibitor of nuclear factor kappa-B kinase subunit gamma [K07210]
ADCY1 (113911474): adenylate cyclase type 1 [K08041; EC 4.6.1.1]
CALR (113918790): calreticulin [K08057]
113930887: calreticulin [K08057]
CXCL8 (113925270): interleukin-8 [K10030]
TLR2 (113925471): toll-like receptor 2 [K10159]
TLR4 (113934760): toll-like receptor 4 isoform X1 [K10160]
113917950: toll-like receptor 9 [K10161]
TLR6 (113924627): toll-like receptor 6 [K10169]
CCL5 (113939093): C-C motif chemokine 5 [K12499]
NOS2 (113907948): nitric oxide synthase, inducible isoform X1 [K13241; EC 1.14.13.39]
TGFB1 (113936424): transforming growth factor beta-1 proprotein isoform X1 [K13375]
TGFB2 (113932123): transforming growth factor beta-2 proprotein isoform X1 [K13376]
TGFB3 (113910186): transforming growth factor beta-3 proprotein isoform X1 [K13377]
113907932: C-C motif chemokine 2 [K14624]
